Pathway: DNA replication - Nitrosomonas sp. AL212
KEGG pathway nit03030
Organism: Nitrosomonas sp. AL212 (Prokaryotes > Bacteria > Betaproteobacteria > Nitrosomonas)
The steps and any description are KEGG's general ones. This genome's genes are matched to them by orthology.
Class: Genetic Information Processing > Replication and repair

Genes
NAL212_2527: DNA polymerase III, epsilon subunit [K02342; EC 2.7.7.7]
NAL212_2798: DNA polymerase III, epsilon subunit [K02342; EC 2.7.7.7]
NAL212_1467: DNA polymerase III, alpha subunit [K02337; EC 2.7.7.7]
NAL212_1618: DNA polymerase III, subunits gamma and tau [K02343; EC 2.7.7.7]
NAL212_2351: DNA polymerase III, delta prime subunit [K02341; EC 2.7.7.7]
NAL212_0259: DNA polymerase III, delta subunit [K02340; EC 2.7.7.7]
NAL212_2233: DNA polymerase III chi subunit HolC [K02339; EC 2.7.7.7]
NAL212_0166: DNA polymerase III, beta subunit [K02338; EC 2.7.7.7]
NAL212_0580: replicative DNA helicase [K02314; EC 5.6.2.3]
NAL212_3076: DNA primase [K02316; EC 2.7.7.101]
NAL212_0698: single-strand binding protein [K03111]
NAL212_2799: Ribonuclease H [K03469; EC 3.1.26.4]
NAL212_3135: Ribonuclease H [K03470; EC 3.1.26.4]
NAL212_1093: DNA polymerase I [K02335; EC 2.7.7.7]
NAL212_2412: DNA ligase, NAD-dependent [K01972; EC 6.5.1.2]
